A KEGG organism pathway
Organism: Fibrobacter succinogenes (Prokaryotes > Bacteria > Fibrobacterota > Fibrobacter)
Genes are placed on KEGG's reference pathway by orthology. The organism may not use every step.

Reactions:
  L-Glutamate <=> Ammonia + 2-Oxoglutarate. L-Glutamate + NADP+ + H2O <=> 2-Oxoglutarate + Ammonia + NADPH + H+ (R00248, EC 1.4.1.13, 1.4.1.4). Catalysed by glutamate dehydrogenase (NADP+): Fisuc_2811; glutamate synthase (NADPH) large chain: Fisuc_1817; glutamate synthase (NADPH) small chain: Fisuc_0898, Fisuc_1818.
  L-Glutamine + 2-Oxoglutarate => L-Glutamate. 2 L-Glutamate + NADP+ <=> L-Glutamine + 2-Oxoglutarate + NADPH + H+ (R00114, EC 1.4.1.13). Catalysed by glutamate synthase (NADPH) large chain: Fisuc_1817; glutamate synthase (NADPH) small chain: Fisuc_0898, Fisuc_1818.
  L-Glutamate => L-Glutamine. ATP + L-Glutamate + Ammonia <=> ADP + Orthophosphate + L-Glutamine (R00253, EC 6.3.1.2). Catalysed by glutamine synthetase: Fisuc_1120, Fisuc_1816.
  L-Glutamine => Ammonia + L-Glutamate. L-Glutamine + H2O <=> L-Glutamate + Ammonia (R00256, EC 6.3.5.5). Catalysed by carbamoyl-phosphate synthase large subunit: Fisuc_0835, Fisuc_2651, Fisuc_2938, Fisuc_0813; carbamoyl-phosphate synthase small subunit: Fisuc_2937.
  L-Glutamine => Carbamoyl phosphate. 2 ATP + L-Glutamine + HCO3- + H2O <=> 2 ADP + Orthophosphate + L-Glutamate + Carbamoyl phosphate (R00575, EC 6.3.5.5). Catalysed by carbamoyl-phosphate synthase large subunit: Fisuc_0835, Fisuc_2651, Fisuc_2938, Fisuc_0813; carbamoyl-phosphate synthase small subunit: Fisuc_2937.
  L-Glutamine => D-Glucosamine 6-phosphate. L-Glutamine + D-Fructose 6-phosphate <=> L-Glutamate + D-Glucosamine 6-phosphate (R00768, EC 2.6.1.16). Catalysed by glutamine---fructose-6-phosphate transaminase (isomerizing): Fisuc_0873.
  L-Glutamine => 5-Phosphoribosylamine. 5-Phosphoribosylamine + Diphosphate + L-Glutamate <=> L-Glutamine + 5-Phospho-alpha-D-ribose 1-diphosphate + H2O (R01072, EC 2.4.2.14). Catalysed by amidophosphoribosyltransferase: Fisuc_0707, Fisuc_0051.
  L-Alanine <=> Pyruvate. L-Alanine + 2-Oxoglutarate <=> Pyruvate + L-Glutamate (R00258, EC 2.6.1.2). Catalysed by alanine-synthesizing transaminase: Fisuc_2361.
  L-Aspartate <=> Oxaloacetate. L-Aspartate + 2-Oxoglutarate <=> Oxaloacetate + L-Glutamate (R00355, EC 2.6.1.1). Catalysed by aspartate aminotransferase: Fisuc_0116.
  L-Aspartate => Oxaloacetate. L-Aspartate + H2O + Oxygen <=> Oxaloacetate + Ammonia + Hydrogen peroxide (R00357, EC 1.4.3.16). Catalysed by L-aspartate oxidase: Fisuc_2761.
  L-Asparagine => L-Aspartate. L-Asparagine + H2O <=> L-Aspartate + Ammonia (R00485, EC 3.5.1.1). Catalysed by L-asparaginase: Fisuc_0588.
  L-Aspartate <=> D-Aspartate (R00491, EC 5.1.1.13). Catalysed by aspartate racemase: Fisuc_0545.
  L-Aspartate => N6-(1,2-Dicarboxyethyl)-AMP. GTP + IMP + L-Aspartate <=> GDP + Orthophosphate + N6-(1,2-Dicarboxyethyl)-AMP (R01135, EC 6.3.4.4). Catalysed by adenylosuccinate synthase: Fisuc_1627.
  N6-(1,2-Dicarboxyethyl)-AMP => Fumarate. N6-(1,2-Dicarboxyethyl)-AMP <=> Fumarate + AMP (R01083, EC 4.3.2.2). Catalysed by adenylosuccinate lyase: Fisuc_2854.
  L-Aspartate => N-Carbamoyl-L-aspartate. Carbamoyl phosphate + L-Aspartate <=> Orthophosphate + N-Carbamoyl-L-aspartate (R01397, EC 2.1.3.2). Catalysed by aspartate carbamoyltransferase catalytic subunit: Fisuc_0255.
  L-Aspartate => N-(L-Arginino)succinate. ATP + L-Citrulline + L-Aspartate <=> AMP + Diphosphate + N-(L-Arginino)succinate (R01954, EC 6.3.4.5). Catalysed by argininosuccinate synthase: Fisuc_0636.
  N-(L-Arginino)succinate => Fumarate. N-(L-Arginino)succinate <=> Fumarate + L-Arginine (R01086, EC 4.3.2.1). Catalysed by argininosuccinate lyase: Fisuc_3017.

This pathway is Alanine, aspartate and glutamate metabolism - Fibrobacter succinogenes.
KEGG pathway fsu00250
Class: Metabolism > Amino acid metabolism
